Regulon: OMERI01G11730 targets
Species: Oryza meridionalis
Database: PlantRegMap
Method: promoter scan with the factor's binding motif, no further support

Genes with the motif in their promoter (303):
NCRNA_108, NCRNA_1424, NCRNA_1673, NCRNA_456, NCRNA_458, NCRNA_6729, NCRNA_686, NCRNA_6955, NCRNA_840, NCRNA_873, NCRNA_874, NCRNA_878, OMERI01G00360, OMERI01G01720, OMERI01G02610, OMERI01G02650, OMERI01G04200, OMERI01G05910, OMERI01G10040, OMERI01G10120, OMERI01G11420, OMERI01G11480, OMERI01G12120, OMERI01G16170, OMERI01G17110,
OMERI01G17460, OMERI01G18830, OMERI01G19350, OMERI01G20010, OMERI01G20330, OMERI01G21180, OMERI01G21390, OMERI01G21610, OMERI01G23440, OMERI01G23450, OMERI01G24400, OMERI01G24410, OMERI01G28610, OMERI01G30580, OMERI01G30710, OMERI01G32150, OMERI01G34460, OMERI01G37850, OMERI01G40020, OMERI01G40910, OMERI02G02590, OMERI02G03280, OMERI02G04950, OMERI02G07720, OMERI02G09500,
OMERI02G11060, OMERI02G13060, OMERI02G13400, OMERI02G15290, OMERI02G16980, OMERI02G18510, OMERI02G18620, OMERI02G19760, OMERI02G19770, OMERI02G22760, OMERI02G22770, OMERI02G23080, OMERI02G23290, OMERI02G26420, OMERI02G26960, OMERI02G27000, OMERI02G27190, OMERI02G27790, OMERI02G28330, OMERI02G28880, OMERI02G30050, OMERI02G30670, OMERI02G30870, OMERI02G31460, OMERI02G32000,
OMERI02G32460, OMERI02G33010, OMERI02G33290, OMERI02G35570, OMERI02G35850, OMERI03G00310, OMERI03G02070, OMERI03G02440, OMERI03G03520, OMERI03G03590, OMERI03G03610, OMERI03G03620, OMERI03G04590, OMERI03G06740, OMERI03G06770, OMERI03G08080, OMERI03G08630, OMERI03G09670, OMERI03G09930, OMERI03G11190, OMERI03G12900, OMERI03G13150, OMERI03G13220, OMERI03G13610, OMERI03G14030,
OMERI03G15590, OMERI03G16440, OMERI03G19160, OMERI03G19340, OMERI03G19860, OMERI03G21550, OMERI03G22980, OMERI03G23550, OMERI03G23600, OMERI03G23660, OMERI03G24710, OMERI03G26880, OMERI03G27680, OMERI03G28520, OMERI03G29960, OMERI03G30060, OMERI03G32900, OMERI03G33090, OMERI03G33930, OMERI03G36410, OMERI03G36730, OMERI03G36970, OMERI03G37550, OMERI03G38020, OMERI04G00160,
OMERI04G00380, OMERI04G00960, OMERI04G01250, OMERI04G02240, OMERI04G03470, OMERI04G04570, OMERI04G06190, OMERI04G06230, OMERI04G08290, OMERI04G10080, OMERI04G10930, OMERI04G19110, OMERI04G20720, OMERI04G20730, OMERI04G22420, OMERI04G23100, OMERI04G23980, OMERI04G25100, OMERI05G00460, OMERI05G02600, OMERI05G03680, OMERI05G05050, OMERI05G05420, OMERI05G08680, OMERI05G08990,
OMERI05G09350, OMERI05G10350, OMERI05G10550, OMERI05G10950, OMERI05G14480, OMERI05G16450, OMERI05G16660, OMERI05G17920, OMERI05G19240, OMERI05G19920, OMERI05G20390, OMERI05G20620, OMERI05G23370, OMERI05G23770, OMERI06G01670, OMERI06G01900, OMERI06G01910, OMERI06G02630, OMERI06G03650, OMERI06G04640, OMERI06G04710, OMERI06G04980, OMERI06G05810, OMERI06G06000, OMERI06G07500,
OMERI06G07700, OMERI06G07760, OMERI06G09250, OMERI06G09440, OMERI06G09450, OMERI06G13800, OMERI06G13810, OMERI06G14010, OMERI06G14100, OMERI06G14580, OMERI06G17410, OMERI06G19630, OMERI06G19690, OMERI06G19700, OMERI06G19840, OMERI06G20040, OMERI06G20210, OMERI06G20400, OMERI06G20620, OMERI06G21870, OMERI06G22840, OMERI06G23260, OMERI06G23940, OMERI06G23950, OMERI06G26230,
OMERI06G27110, OMERI06G27490, OMERI06G28220, OMERI07G00060, OMERI07G03470, OMERI07G03800, OMERI07G07290, OMERI07G07340, OMERI07G08310, OMERI07G10130, OMERI07G10760, OMERI07G10890, OMERI07G14160, OMERI07G15730, OMERI07G16040, OMERI07G17410, OMERI07G19260, OMERI07G19340, OMERI07G19710, OMERI07G20830, OMERI07G23350, OMERI08G01320, OMERI08G04160, OMERI08G06290, OMERI08G09060,
OMERI08G10870, OMERI08G11620, OMERI08G11900, OMERI08G12420, OMERI08G12430, OMERI08G12860, OMERI08G14570, OMERI08G15540, OMERI08G15590, OMERI08G16010, OMERI08G17180, OMERI08G17350, OMERI08G18090, OMERI08G18880, OMERI09G02210, OMERI09G02560, OMERI09G03850, OMERI09G06130, OMERI09G06860, OMERI09G08210, OMERI09G08220, OMERI09G12370, OMERI09G12720, OMERI09G13120, OMERI10G00680,
OMERI10G01580, OMERI10G02250, OMERI10G05420, OMERI10G06700, OMERI10G06760, OMERI10G09070, OMERI10G09210, OMERI10G09340, OMERI10G09610, OMERI10G10530, OMERI10G10830, OMERI10G12500, OMERI10G13340, OMERI10G15200, OMERI11G00690, OMERI11G00760, OMERI11G01240, OMERI11G01250, OMERI11G01800, OMERI11G02760, OMERI11G03450, OMERI11G03460, OMERI11G05520, OMERI11G07240, OMERI11G08060,
OMERI11G08430, OMERI11G08650, OMERI11G08680, OMERI11G10060, OMERI11G10670, OMERI11G10700, OMERI11G11170, OMERI11G13500, OMERI11G14700, OMERI11G15290, OMERI11G15730, OMERI11G16330, OMERI11G16360, OMERI11G16800, OMERI11G16820, OMERI11G17300, OMERI11G17440, OMERI11G18910, OMERI11G19300, OMERI12G01920, OMERI12G06870, OMERI12G08290, OMERI12G09190, OMERI12G09910, OMERI12G10180,
OMERI12G10300, OMERI12G11240, TRNA_58
